A KEGG organism pathway
Organism: Hyperthermus butylicus (Prokaryotes > Archaea > Thermoproteota > Hyperthermus)
The steps and any description are KEGG's general ones. This genome's genes are matched to them by orthology.

Reaction sequence 1:
1. L-Methionine => S-Adenosyl-L-methionine. Orthophosphate + Diphosphate + S-Adenosyl-L-methionine <=> ATP + L-Methionine + H2O (R00177, EC 2.5.1.6). Catalysed by S-adenosylmethionine synthetase: Hbut_0083.
2. S-Adenosyl-L-methionine => S-Adenosyl-L-homocysteine. S-Adenosyl-L-methionine + DNA cytosine <=> S-Adenosyl-L-homocysteine + 5-Methylcytosine in DNA (R04858, EC 2.1.1.37). Catalysed by DNA (cytosine-5)-methyltransferase 1: Hbut_1135.
3. S-Adenosyl-L-homocysteine => L-Homocysteine. S-Adenosyl-L-homocysteine + H2O <=> Adenosine + L-Homocysteine (R00192, EC 3.13.2.1). Catalysed by adenosylhomocysteinase: Hbut_1132.
4. L-Serine + L-Homocysteine => L-Cystathionine. L-Serine + L-Homocysteine <=> L-Cystathionine + H2O (R01290, EC 4.2.1.22). Catalysed by cysteine synthase / O-phosphoserine sulfhydrylase / cystathionine beta-synthase: Hbut_1585.

Further reactions:
S-Adenosyl-L-methionine => S-Adenosylmethioninamine. S-Adenosyl-L-methionine + H+ <=> S-Adenosylmethioninamine + CO2 (R00178, EC 4.1.1.50). Catalysed by S-adenosylmethionine decarboxylase: Hbut_1074, Hbut_1182.
S-Adenosylmethioninamine => 5'-Methylthioadenosine. S-Adenosylmethioninamine + Putrescine <=> 5'-Methylthioadenosine + Spermidine (R01920, EC 2.5.1.16). Catalysed by spermidine synthase: Hbut_0057, Hbut_0383.
5'-Methylthioadenosine => S-Methyl-5-thio-D-ribose 1-phosphate. 5'-Methylthioadenosine + Orthophosphate <=> Adenine + S-Methyl-5-thio-D-ribose 1-phosphate (R01402, EC 2.4.2.28). Catalysed by 5'-methylthioadenosine phosphorylase: Hbut_0022, Hbut_0922.
L-Aspartate => 4-Phospho-L-aspartate. ATP + L-Aspartate <=> ADP + 4-Phospho-L-aspartate (R00480, EC 2.7.2.4). Catalysed by aspartate kinase: Hbut_1547.
O-Succinyl-L-homoserine => L-Cystathionine. O-Succinyl-L-homoserine + L-Cysteine <=> L-Cystathionine + Succinate (R03260, EC 2.5.1.48). Catalysed by cystathionine gamma-synthase: Hbut_0818.
L-Homoserine => O-Phospho-L-homoserine. ATP + L-Homoserine <=> ADP + O-Phospho-L-homoserine (R01771, EC 2.7.1.39). Catalysed by homoserine kinase: Hbut_0816.
L-Homocysteine => L-Methionine. 5-Methyltetrahydropteroyltri-L-glutamate + L-Homocysteine <=> Tetrahydropteroyltri-L-glutamate + L-Methionine (R04405, EC 2.1.1.14). Catalysed by 5-methyltetrahydropteroyltriglutamate--homocysteine methyltransferase: Hbut_0723, Hbut_0726.
O-Acetyl-L-serine + Hydrogen sulfide => L-Cysteine. O-Acetyl-L-serine + Hydrogen sulfide <=> L-Cysteine + Acetate (R00897, EC 2.5.1.47, 2.5.1.65). Catalysed by cysteine synthase: Hbut_0113; cysteine synthase / O-phosphoserine sulfhydrylase / cystathionine beta-synthase: Hbut_1585.
5'-Methylthioadenosine => 5'-S-Methyl-5'-thioinosine. 5'-Methylthioadenosine + H2O <=> 5'-S-Methyl-5'-thioinosine + Ammonia (R09660, EC 3.5.4.31). Catalysed by 5-methylthioadenosine/S-adenosylhomocysteine deaminase: ssnA (Hbut_0500).
S-Inosyl-L-homocysteine => S-Adenosyl-L-homocysteine. S-Adenosyl-L-homocysteine + H2O <=> S-Inosyl-L-homocysteine + Ammonia (R00193, EC 3.5.4.28). Catalysed by 5-methylthioadenosine/S-adenosylhomocysteine deaminase: ssnA.
O-Acetyl-L-homoserine => L-Homocysteine. O-Acetyl-L-homoserine + Thiosulfate + Thioredoxin + H+ <=> L-Homocysteine + Sulfite + Thioredoxin disulfide + Acetate (R02026). Catalysed by cystathionine gamma-synthase: Hbut_0818.
O-Acetyl-L-homoserine => L-Cystathionine. O-Acetyl-L-homoserine + L-Cysteine <=> L-Cystathionine + Acetate (R03217, EC 2.5.1.48). Catalysed by cystathionine gamma-synthase: Hbut_0818.
O-Succinyl-L-homoserine => 2-Oxobutanoate. O-Succinyl-L-homoserine + H2O <=> 2-Oxobutanoate + Succinate + Ammonia (R00999, EC 2.5.1.48). Catalysed by cystathionine gamma-synthase: Hbut_0818.
O-Succinyl-L-homoserine => L-Homocysteine. O-Succinyl-L-homoserine + Hydrogen sulfide <=> L-Homocysteine + Succinate (R01288, EC 2.5.1.48). Catalysed by cystathionine gamma-synthase: Hbut_0818.
3-Sulfino-L-alanine => 3-Sulfinylpyruvate. 3-Sulfino-L-alanine + 2-Oxoglutarate <=> 3-Sulfinylpyruvate + L-Glutamate (R02619, EC 2.6.1.1). Catalysed by aspartate aminotransferase: Hbut_1044.
L-Cysteine <=> Mercaptopyruvate. L-Cysteine + 2-Oxoglutarate <=> Mercaptopyruvate + Glutamate (R00896, EC 2.6.1.1). Catalysed by aspartate aminotransferase: Hbut_1044.
L-Cysteate <=> 3-Sulfopyruvate. L-Cysteate + 2-Oxoglutarate <=> 3-Sulfopyruvate + L-Glutamate (R02433, EC 2.6.1.1). Catalysed by aspartate aminotransferase: Hbut_1044.
L-Serine => O-Phospho-L-serine. ADP + L-Serine <=> AMP + O-Phospho-L-serine (R12342, EC 2.7.1.226). Catalysed by L-serine kinase (ADP): Hbut_1584.
O-Phospho-L-serine => L-Cysteine. O-Phospho-L-serine + Hydrogen sulfide <=> L-Cysteine + Orthophosphate (R07274, EC 2.5.1.47, 2.5.1.65). Catalysed by cysteine synthase: Hbut_0113; cysteine synthase / O-phosphoserine sulfhydrylase / cystathionine beta-synthase: Hbut_1585.

The pathway described above: Cysteine and methionine metabolism - Hyperthermus butylicus
KEGG pathway hbu00270
Class: Metabolism > Amino acid metabolism

Modules complete in this genome:
Methionine degradation (M00035)
